Exopolysaccharide biosynthesis - Sulfonitrofixus jiaomeiensis
KEGG pathway sji00543
Organism: Sulfonitrofixus jiaomeiensis (Prokaryotes > Bacteria > Campylobacterota > Sulfonitrofixus)
Genes are placed on KEGG's reference pathway by orthology. The organism may not use every step.
Only part of this genome's gene assignments is listed here.
Class: Metabolism > Glycan biosynthesis and metabolism

Extracellular polysaccharides or exopolysaccharides (EPS) are diverse macromolecules synthesized by microorganisms and secreted into the surrounding environment. Major parts of biofilms for bacterial communities are formed by exopolysaccharides, such as colonic acid, alginate, Psl polysaccharide, poly-N-acetyl-glucosamine and vibrio polysaccharide. Other examples of EPSs include amylovoran and stewartan in plant-pathogenic bacteria, as well as industrially used xanthan.

Genes:
* cysE (WCY20_07720): serine O-acetyltransferase [K00640; EC 2.3.1.30]
